CTP biosynthesis via salvage pathway in Erpetoichthys calabaricus

Class: Pyrimidine metabolism. Proteins placed by automatic annotation (unreviewed entries).

Sub-pathway: CTP from cytidine
Step 1 of 3: uridine/cytidine kinase (EC 2.7.1.48). Genes: UCK2 (A0A8C4S2Y4), UCK1 (A0A8C4S918), uckl1b (A0A8C4TQA8), si:ch211-243j20.2 (A0A8C4X6G8)
  uridine + ATP = UMP + ADP + H(+) [RHEA:16825]
  cytidine + ATP = CMP + ADP + H(+) [RHEA:24674]
Step 1 of 3: uridine/cytidine kinase (EC 2.7.1.48). Genes: si:ch211-243j20.2 (A0A8C4RYD5), uckl1b (A0A8C4XIR7)
  cytidine + ATP = CMP + ADP + H(+) [RHEA:24674]
  uridine + ATP = UMP + ADP + H(+) [RHEA:16825]
